5-methoxycarbonylmethyl-2-thiouridine-tRNA biosynthesis in Pseudocercospora fuligena

Class: tRNA modification. Proteins placed by automatic annotation (unreviewed entries).

Member: molybdopterin-synthase adenylyltransferase (EC 2.7.7.80); molybdopterin synthase sulfurtransferase (EC 2.8.1.11). Genes: uba4 (HII31_08071, A0A8H6RHY5)
  [molybdopterin-synthase sulfur-carrier protein]-C-terminal Gly-Gly + ATP + H(+) = [molybdopterin-synthase sulfur-carrier protein]-C-terminal Gly-Gly-AMP + diphosphate [RHEA:43616]
  [molybdopterin-synthase sulfur-carrier protein]-C-terminal Gly-Gly-AMP + S-sulfanyl-L-cysteinyl-[cysteine desulfurase] + AH2 = [molybdopterin-synthase sulfur-carrier protein]-C-terminal-Gly-aminoethanethioate + L-cysteinyl-[cysteine desulfurase] + A + AMP + 2 H(+) [RHEA:48612]
Member: tRNA carboxymethyluridine synthase (EC 2.3.1.311). Genes: HII31_12464 (A0A8H6VD53)
  uridine(34) in tRNA + acetyl-CoA + S-adenosyl-L-methionine + H2O = 5-(carboxymethyl)uridine(34) in tRNA + 5'-deoxyadenosine + L-methionine + CoA + 2 H(+) [RHEA:61020]
Other members. Genes: HII31_11908 (A0A8H6R667), URM1 (HII31_11486, A0A8H6R791), HII31_11463 (A0A8H6RA06), HII31_09518 (A0A8H6RFI1), NCS2 (HII31_08572, A0A8H6RFN6), HII31_04731 (A0A8H6RMP6), NCS6 (HII31_00769, A0A8H6RV10), HII31_01708 (A0A8H6VS32)
